Selenocysteinyl-tRNA(Sec) biosynthesis in Alkalisalibacterium limincola

Class: Aminoacyl-tRNA biosynthesis. Proteins placed by automatic annotation (unreviewed entries).

Sub-pathway: L-seryl-tRNA(Sec) from L-serine and tRNA(Sec)
Step 1 of 1: serine--tRNA ligase (EC 6.1.1.11). Genes: serS (FU658_06010, A0A5C8KYU1)
  tRNA(Ser) + L-serine + ATP = L-seryl-tRNA(Ser) + AMP + diphosphate + H(+) [RHEA:12292]
  tRNA(Sec) + L-serine + ATP = L-seryl-tRNA(Sec) + AMP + diphosphate + H(+) [RHEA:42580]
